Protein homeostasis > protein quality control > cytosolic  Hsp70 chaperone system > nucleotide exchange factor (BAG)
Lactuca sativa, MapMan bin assignment (PLAZA 5.0)

Identifier: 19.1.5.4
Parent bin: Protein homeostasis > protein quality control > cytosolic  Hsp70 chaperone system

Genes assigned to this bin (6):
Lsat_1_v5_gn_2_133260, Lsat_1_v5_gn_6_7240, Lsat_1_v5_gn_8_7520, Lsat_1_v5_gn_9_18801, Lsat_1_v5_gn_9_37481, Lsat_1_v5_gn_9_54500
